One subsystem of KBase model GCF_001011155.1, a genome-scale metabolic model of Hoeflea sp. IMCC20628: 13 reactions and 12 genes.
The model file names no subsystems; reactions are grouped by the subsystem or pathway that their identifiers have in BiGG, VMH, KEGG or MetaCyc, so a group may be only a fragment of its pathway.

reaction | equation | compartment | EC | gene rule | PMID
Nicotinamide ribonucleotide phosphohydrolase | H2O + Nicotinamide ribonucleotide -> Phosphate + N-Ribosylnicotinamide | cytosol | 3.1.3.5 | IMCC20628_RS01850 | -
N-Ribosylnicotinamide:orthophosphate ribosyltransferase | Phosphate + N-Ribosylnicotinamide <-> H+ + Nicotinamide + Ribose 1-phosphate | cytosol | 2.4.2.1 | IMCC20628_RS20245 | -
nicotinamide-D-ribonucleotide:diphosphate phospho-alpha-D-ribosyltransferase | PPi + Nicotinamide ribonucleotide <-> PRPP + Nicotinamide | cytosol | 2.4.2.12 | IMCC20628_RS19475 | -
Nicotinate-nucleotide:pyrophosphate phosphoribosyltransferase (carboxylating) | H+ + PRPP + Quinolinate -> CO2 + PPi + Nicotinate ribonucleotide | cytosol | 2.4.2.19 | IMCC20628_RS05755 | -
Nicotinate D-ribonucleotide phosphohydrolase | H2O + Nicotinate ribonucleotide <-> Phosphate + Nicotinate D-ribonucleoside | cytosol | 3.1.3.5 | IMCC20628_RS01850 | -
Nicotinate D-ribonucleoside:orthophosphate ribosyltransferase | Phosphate + Nicotinate D-ribonucleoside <-> H+ + Niacin + Ribose 1-phosphate | cytosol | 2.4.2.1 | IMCC20628_RS20245 | -
ATP:nicotinamide-nucleotide adenylyltransferase | ATP + Nicotinate ribonucleotide <-> PPi + Deamido-NAD | cytosol | 2.7.7.1, 2.7.7.18 | IMCC20628_RS21885 | -
Deamido-NAD+:L-glutamine amido-ligase (AMP-forming) | H2O + ATP + L-Glutamine + Deamido-NAD -> NAD + PPi + AMP + L-Glutamate + 2 H+ | cytosol | 6.3.5.1 | IMCC20628_RS07595 | -
deamido-NAD+:ammonia ligase (AMP-forming) | ATP + NH3 + Deamido-NAD -> NAD + PPi + AMP + 2 H+ | cytosol | 6.3.1.5, 6.3.5.1 | IMCC20628_RS07595 | -
NADPH:NAD+ oxidoreductase (B-specific) | NAD + NADPH <-> NADH + NADP | cytosol | 1.6.1.1, 1.6.1.2, 1.6.1.3 | (IMCC20628_RS01625 and IMCC20628_RS01620) or IMCC20628_RS01630 | -
ATP:NAD+ 2'-phosphotransferase | ATP + NAD <-> NADP + ADP + H+ | cytosol | 2.7.1.23 | IMCC20628_RS11215 | -
L-aspartate:oxygen oxidoreductase | O2 + L-Aspartate -> H2O2 + H+ + Iminoaspartate | cytosol | 1.4.3.16 | IMCC20628_RS05750 | -
glycerone phosphate:iminosuccinate alkyltransferase (cyclizing) | Glycerone-phosphate + Iminoaspartate -> 2 H2O + Phosphate + Quinolinate | cytosol | 2.5.1.72 | IMCC20628_RS05745 | -

Subsystem: Nicotinate and nicotinamide metabolism